Prephenate biosynthesis in Macleaya cordata

Class: Metabolic intermediate biosynthesis. Proteins placed by automatic annotation (unreviewed entries).

Sub-pathway: prephenate from chorismate
Step 1 of 1: chorismate mutase (EC 5.4.99.5). Genes: BVC80_9083g7 (A0A200PRA4), BVC80_1785g1 (A0A200QFI8), BVC80_8771g11 (A0A200QSH9)
  chorismate = prephenate [RHEA:13897]
